Organism: Levilactobacillus parabrevis ATCC 53295. Proteins placed by automatic annotation (unreviewed entries).

Member: UDP-N-acetylglucosamine diphosphorylase (EC 2.7.7.23); glucosamine-1-phosphate N-acetyltransferase (EC 2.3.1.157). Genes: glmU (FD07_GL000378, A0A0R1GSV2)
  N-acetyl-alpha-D-glucosamine 1-phosphate + UTP + H(+) = UDP-N-acetyl-alpha-D-glucosamine + diphosphate [RHEA:13509]
  alpha-D-glucosamine 1-phosphate + acetyl-CoA = N-acetyl-alpha-D-glucosamine 1-phosphate + CoA + H(+) [RHEA:13725]

Pathway: LPS lipid A biosynthesis (bacterial outer membrane biogenesis) in Levilactobacillus parabrevis ATCC 53295.
